Nitrotoluene degradation - Mycobacterium vicinigordonae
KEGG pathway mgor00633
Organism: Mycobacterium vicinigordonae (Prokaryotes > Bacteria > Actinomycetota > Mycobacterium)
Derived from the reference map by orthology, which does not show that the pathway is active here.
Class: Metabolism > Xenobiotics biodegradation and metabolism

Reactions
  2,4-Diamino-6-nitrotoluene <=> 2,4-Diamino-6-hydroxylaminotoluene (R08034, EC 1.12.99.6). Catalysed by hydrogenase large subunit: H0P51_10460; hydrogenase small subunit: H0P51_10465.
  2,4-Diamino-6-nitrotoluene => 4-Acetamido-2-amino-6-nitrotoluene. 2,4-Diamino-6-nitrotoluene + Acetyl-CoA <=> 4-Acetamido-2-amino-6-nitrotoluene + CoA (R08036, EC 2.3.1.5). Catalysed by arylamine N-acetyltransferase: H0P51_25790.
  2,4-Dinitrotoluene => 4-Methyl-5-nitrocatechol. 2,4-Dinitrotoluene + NADH + Oxygen + H+ <=> 4-Methyl-5-nitrocatechol + NAD+ + Nitrite (R09233, EC 1.14.12.24). Catalysed by naphthalene 1,2-dioxygenase ferredoxin component: H0P51_02440.
